# Carbohydrate metabolism > sorbitol metabolism

Organism: Aquilegia oxysepala
Source: MapMan bin assignment (PLAZA 5.0)

Carbohydrate metabolism > sorbitol metabolism > aldose 6-phosphate reductase (1):
Aqoxy6G02344

Identifier: 3.5
Parent bin: Carbohydrate metabolism
Child terms with annotated genes: Carbohydrate metabolism > sorbitol metabolism > aldose 6-phosphate reductase (1)
